IMP biosynthesis via salvage pathway in Vibrio galatheae

Class: Purine metabolism. Proteins placed by automatic annotation (unreviewed entries).

Sub-pathway: IMP from hypoxanthine
Step 1 of 1: hypoxanthine phosphoribosyltransferase (EC 2.4.2.8). Genes: TW81_07580 (A0A0F4NNG8)
  GMP + diphosphate = guanine + 5-phospho-alpha-D-ribose 1-diphosphate [RHEA:25424]
  IMP + diphosphate = hypoxanthine + 5-phospho-alpha-D-ribose 1-diphosphate [RHEA:17973]

Sub-pathway: IMP from inosine
Step 1 of 1: inosine kinase (EC 2.7.1.73). Genes: gsk (TW81_09435, A0A0F4NJE5), gsk (TW81_05775, A0A0F4NP12)
  guanosine + ATP = GMP + ADP + H(+) [RHEA:27710]
  inosine + ATP = IMP + ADP + H(+) [RHEA:21140]
